Organism: Olea europaea var. sylvestris

Inferred computationally, by protein orthology, from the curated rice pathway; names of forms and residue numbers follow that pathway's proteins.

Steps, following the curated links (steps without a link are placed after those that make their inputs):

1. OsBSU is phosphorylated
OsBSU → Homologues of Phospho OsBSU
Compartment: cytosol
Catalysed by: Homologues of Phospho BSK1 [plasma membrane], protein serine/threonine kinase activity (EC 2.7.11.-)
Where:
  OsBSU = any of Homologues of OsBSU (LOC_Os05g05240), Homologues of OsBSU (LOC_Os12g42310)
  Homologues of OsBSU (LOC_Os05g05240) = any of OE9A047839, OE9A013744, OE9A084252
  Homologues of OsBSU (LOC_Os12g42310) = any of OE9A010198, OE9A008630, OE9A103523, OE9A094055, OE9A047596
  Homologues of Phospho OsBSU = any of phospho-OE9A010198, phospho-OE9A008630, phospho-OE9A103523, phospho-OE9A094055, phospho-OE9A047596
  phospho-OE9A010198: with O-phospho-L-serine
  phospho-OE9A008630: with O-phospho-L-serine
  phospho-OE9A103523: with O-phospho-L-serine
  phospho-OE9A094055: with O-phospho-L-serine
  phospho-OE9A047596: with O-phospho-L-serine
  Homologues of Phospho BSK1 = any of phospho-OE9A083239, phospho-OE9A059363, phospho-OE9A085856
  phospho-OE9A083239: with O-phospho-L-serine
  phospho-OE9A059363: with O-phospho-L-serine
  phospho-OE9A085856: with O-phospho-L-serine

2. phosphorylated BSU transported to nucleus
Homologues of Phospho OsBSU [cytosol] → Homologues of Phospho OsBSU [nucleoplasm]

3. Phospho GSK is dephosphorylated
phosphorylated Homologues of GSK1 (LOC_Os01g10840) → Homologues of GSK1 (LOC_Os01g10840)
Compartment: nucleoplasm
Catalysed by: Homologues of Phospho OsBSU, phosphatase activity (EC 3.1.3)
Where:
  Homologues of GSK1 (LOC_Os01g10840) = any of OE9A091126, OE9A042179, OE9A112510, OE9A087756, OE9A037293, OE9A037865

4. Phospho BZR/BES is dephosphorylated
phosphoprylated BZR/BES → BZR/BES
Compartment: nucleoplasm
Catalysed by: PP2A, phosphoprotein phosphatase activity (EC 3.1.3.55)
Where:
  phosphoprylated BZR/BES = any of Homologues of Phospho BES, phospho-OE9A000684
  Homologues of Phospho BES = any of phospho-OE9A069176, phospho-OE9A032959, phospho-OE9A050266, phospho-OE9A017148
  phospho-OE9A069176: with O-phospho-L-serine
  phospho-OE9A032959: with O-phospho-L-serine
  phospho-OE9A050266: with O-phospho-L-serine
  phospho-OE9A017148: with O-phospho-L-serine
  phospho-OE9A000684: with O-phospho-L-serine
  BZR/BES = any of Homologues of BES like (LOC_Os07g39220), OE9A000684
  Homologues of BES like (LOC_Os07g39220) = any of OE9A069176, OE9A032959, OE9A050266, OE9A017148
  PP2A = any of Homologues of PP2A-like (LOC_Os01g49690), Homologues of PP2A-like (LOC_Os02g13110), Homologues of PP2A-like (LOC_Os03g62730), Homologues of PP2A-like (LOC_Os06g36770), OE9A038377, Homologues of PP2A-like (LOC_Os10g33680), Homologues of PP2A1 (LOC_Os06g36770), Homologues of PP2A2 (LOC_Os03g59060)
  Homologues of PP2A-like (LOC_Os01g49690) = any of OE9A121706, OE9A072071
  Homologues of PP2A-like (LOC_Os02g13110) = any of OE9A057343, OE9A051002, OE9A121385, OE9A097517, OE9A090290
  Homologues of PP2A-like (LOC_Os03g62730) = any of OE9A083119, OE9A071579, OE9A118993, OE9A003744, OE9A030529, OE9A042484, OE9A089797, OE9A102547
  Homologues of PP2A-like (LOC_Os06g36770) = any of OE9A057343, OE9A097517, OE9A121385
  Homologues of PP2A-like (LOC_Os10g33680) = any of OE9A007925, OE9A070593, OE9A073867, OE9A090722, OE9A045677
  Homologues of PP2A1 (LOC_Os06g36770) = any of OE9A014464, OE9A009041, OE9A063555, OE9A040991
  Homologues of PP2A2 (LOC_Os03g59060) = any of OE9A062911, OE9A019596, OE9A041842, OE9A077035, OE9A081414, OE9A121415
Next: step 5

5. Transcription of LIC
Outputs: OE9A048000
Compartment: nucleoplasm
Inhibitors (-): BZR/BES

6. Transcription of BZR
Outputs: BZR/BES
Compartment: nucleoplasm
Inhibitors (-): OE9A048000

7. BZR recruits TPR
BZR/BES + TPL/TPR → BZR/TPR
Compartment: nucleoplasm
Where:
  TPL/TPR = any of Homologues of TPL/TPR1 (Os01g0254100), Homologues of TPL/TPR2, OE9A104265
  Homologues of TPL/TPR1 (Os01g0254100) = any of OE9A000852, OE9A042452, OE9A106527
  Homologues of TPL/TPR2 = any of OE9A028502, OE9A054156
  BZR/TPR = complex of BZR/BES, TPL/TPR

8. BZR interacts with PIF4
BZR/BES + OE9A078915 → BZR/PIF4
Compartment: nucleoplasm
Where:
  BZR/PIF4 = complex of BZR/BES, OE9A078915

9. BIM1 like interacts with BZR
Homologues of BIM1 like + BZR/BES → BZR/BIM1
Compartment: nucleoplasm
Where:
  Homologues of BIM1 like = any of OE9A115019, OE9A039421
  BZR/BIM1 = complex of Homologues of BIM1 like, BZR/BES

10. 14-3-3 retains Phospho BZR/BES in cytosol
14-3-3 + phosphoprylated BZR/BES → 14-3-3/Phosphorylated BZR complex
Compartment: cytosol
Inhibitors (-): 14-3-3/Phospho BKI1 complex
Where:
  14-3-3 = any of Homologues of 14-3-3 (LOC_Os02g36974), Homologues of 14-3-3 (LOC_Os08g37490)
  Homologues of 14-3-3 (LOC_Os02g36974) = any of OE9A016584, OE9A003128, OE9A073591, OE9A040961, OE9A105013, OE9A098528
  Homologues of 14-3-3 (LOC_Os08g37490) = any of OE9A117862, OE9A081758, OE9A002817, OE9A034955
  14-3-3/Phosphorylated BZR complex = complex of 14-3-3, phosphoprylated BZR/BES
  14-3-3/Phospho BKI1 complex = complex of 14-3-3, Ghost homologue of Phospho BKI1

11. BZR/BES is phosphorylated
BZR/BES → phosphoprylated BZR/BES
Compartment: nucleoplasm
Catalysed by: Homologues of GSK1 (LOC_Os01g10840), protein serine/threonine kinase activity (EC 2.7.11.-)
Positive regulators: 14-3-3/Phosphorylated BZR complex [cytosol]

12. Phosphorylated BZR/BES transportd to the cytosol
phosphoprylated BZR/BES [nucleoplasm] → phosphoprylated BZR/BES [cytosol]

13. Transcription of DLT
Outputs: Homologues of DLT (LOC_Os06g03710)
Compartment: nucleoplasm
Where:
  Homologues of DLT (LOC_Os06g03710) = any of OE9A026857, OE9A112366, OE9A090267

Members (76): OE9A000684, OE9A000852, OE9A002817, OE9A003128, OE9A003744, OE9A007925, OE9A008630, OE9A009041, OE9A010198, OE9A013744, OE9A014464, OE9A016584, OE9A017148, OE9A019596, OE9A026857, OE9A028502, OE9A030529, OE9A032959, OE9A034955, OE9A037293, OE9A037865, OE9A038377, OE9A039421, OE9A040961, OE9A040991, OE9A041842, OE9A042179, OE9A042452, OE9A042484, OE9A045677, OE9A047596, OE9A047839, OE9A048000, OE9A050266, OE9A051002, OE9A054156, OE9A057343, OE9A059363, OE9A062911, OE9A063555, OE9A069176, OE9A070593, OE9A071579, OE9A072071, OE9A073591, OE9A073867, OE9A077035, OE9A078915, OE9A081414, OE9A081758, OE9A083119, OE9A083239, OE9A084252, OE9A085856, OE9A087756, OE9A089797, OE9A090267, OE9A090290, OE9A090722, OE9A091126, OE9A094055, OE9A097517, OE9A098528, OE9A102547, OE9A103523, OE9A104265, OE9A105013, OE9A106527, OE9A112366, OE9A112510, OE9A115019, OE9A117862, OE9A118993, OE9A121385, OE9A121415, OE9A121706

These steps make up the pathway: Brassinosteroid signaling
Plant Reactome R-OES-5632095; GO: brassinosteroid mediated signaling pathway (GO:0009742)

Parent pathway: Hormone signaling, transport, and metabolism; Regulation of seed size